MapMan bin: Carbohydrate metabolism > sucrose metabolism > regulation of sucrose/starch partitioning
Species: Beta vulgaris subsp. vulgaris
Database: MapMan bin assignment (MapMan store resource 534)
Identifier: 3.1.5
Parent bin: Carbohydrate metabolism > sucrose metabolism
Child terms with annotated genes: Carbohydrate metabolism > sucrose metabolism > regulation of sucrose/starch partitioning > bifunctional 6-phosphofructo-2-kinase and fructose-2,6-bisphosphatase (1)

Carbohydrate metabolism > sucrose metabolism > regulation of sucrose/starch partitioning > bifunctional 6-phosphofructo-2-kinase and fructose-2,6-bisphosphatase (1):
bv9_207270_nqdx
